Alkane degradation in Pseudomonas anguilliseptica

Class: Hydrocarbon metabolism. Proteins placed by automatic annotation (unreviewed entries).

Other members. Genes: SAMN05421553_1943 (A0A1H4XID3), SAMN05421553_1942 (A0A1H4XIK8)
